MapMan bin: Carbohydrate metabolism > nucleotide sugar biosynthesis > UDP-D-galacturonic acid biosynthesis
Species: Spirodela polyrhiza
Database: MapMan bin assignment (MapMan store resource 545)
Identifier: 3.13.4
Parent bin: Carbohydrate metabolism > nucleotide sugar biosynthesis
Child terms with annotated genes: Carbohydrate metabolism > nucleotide sugar biosynthesis > UDP-D-galacturonic acid biosynthesis > UDP-D-glucuronic acid 4-epimerase (7); Carbohydrate metabolism > nucleotide sugar biosynthesis > UDP-D-galacturonic acid biosynthesis > salvage biosynthesis (1)

Carbohydrate metabolism > nucleotide sugar biosynthesis > UDP-D-galacturonic acid biosynthesis > UDP-D-glucuronic acid 4-epimerase (7):
spipo9g0068200, spipo16g0004400, spipo5g0009300, spipo16g0004500, spipo12g0050900, spipo11g0031400, spipo0g0118000

Carbohydrate metabolism > nucleotide sugar biosynthesis > UDP-D-galacturonic acid biosynthesis > salvage biosynthesis (1):
spipo12g0062100
